One subsystem of EMBL GEMs Thermus oshimai JL 2, a genome-scale metabolic model of Thermus oshimai JL 2: 88 reactions and 44 genes.
The model file names no subsystems; reactions are grouped by the subsystem or pathway that their identifiers have in BiGG, VMH, KEGG or MetaCyc, so a group may be only a fragment of its pathway.

1. Adenylate kinase, EC 2.7.4.3
   AMP + ATP <-> 2 ADP  (cytosol)
   Genes: WP_016328573.1

2. Adentylate kinase (GTP), EC 2.7.4.4
   AMP + GTP <-> ADP + GDP  (cytosol)
   Genes: WP_016328573.1

3. Adenylate cyclase, EC 4.6.1.1
   ATP -> CAMP + Diphosphate  (cytosol)

4. 3',5'-cyclic-nucleotide phosphodiesterase, EC 3.1.4.53
   CAMP + H2O -> AMP + H+  (cytosol)
   Genes: WP_016329267.1

5. Ap4A synthetase, EC 2.7.7
   2 ATP + H+ -> P1,P4-Bis(5'-adenosyl) tetraphosphate + Diphosphate  (cytosol)
   Genes: WP_016329389.1

6. Ap4A hydrolase, EC 3.6.1.41
   P1,P4-Bis(5'-adenosyl) tetraphosphate + H2O -> 2 ADP + 2 H+  (cytosol)

7. ATP amine hydrolysis (spontaneous), EC 3.5.4.18
   ATP + H+ + H2O -> ITP + Ammonium  (cytosol)
   Genes: none (spontaneous)

8. Adentylate kinase (ITP)
   AMP + ITP <-> ADP + IDP  (cytosol)
   Genes: WP_016328573.1

9. Nucleoside triphosphate pyrophosphorylase (itp), EC 3.6.1.8
   H2O + ITP -> H+ + IMP + Diphosphate  (cytosol)
   Genes: WP_016328588.1

10. Cytosine deaminase, EC 3.5.4.1
   Cytosine + H+ + H2O -> Ammonium + Uracil  (cytosol)
   Genes: WP_016329888.1

11. Deoxyuridine phosphorylase, EC 2.4.2.4
   Deoxyuridine + Phosphate <-> 2-Deoxy-D-ribose 1-phosphate + Uracil  (cytosol)
   Genes: WP_016328542.1 or WP_016329992.1

12. Purine-nucleoside phosphorylase (Deoxyadenosine), EC 2.4.2.1
   Deoxyadenosine + Phosphate <-> 2-Deoxy-D-ribose 1-phosphate + Adenine  (cytosol)
   Genes: WP_016329041.1 or WP_016329992.1

13. Purine-nucleoside phosphorylase (Deoxyguanosine), EC 2.4.2.4
   Deoxyguanosine + Phosphate <-> 2-Deoxy-D-ribose 1-phosphate + Guanine  (cytosol)
   Genes: WP_016329041.1 or WP_016329992.1

14. Purine-nucleoside phosphorylase (Deoxyinosine), EC 2.4.2.4
   Deoxyinosine + Phosphate <-> 2-Deoxy-D-ribose 1-phosphate + Hypoxanthine  (cytosol)
   Genes: WP_016329041.1 or WP_016329992.1

15. Thymidine phosphorylase, EC 2.4.2.4
   Phosphate + Thymidine <-> 2-Deoxy-D-ribose 1-phosphate + Thymine  (cytosol)
   Genes: WP_016328542.1

16. Hypoxanthine phosphoribosyltransferase (Hypoxanthine), EC 2.4.2.8
   Hypoxanthine + 5-Phospho-alpha-D-ribose 1-diphosphate -> IMP + Diphosphate  (cytosol)
   Genes: WP_016329016.1 or WP_016330283.1

17. Purine-nucleoside phosphorylase (Inosine), EC 2.4.2.15
   Inosine + Phosphate <-> Hypoxanthine + Alpha-D-Ribose 1-phosphate  (cytosol)
   Genes: WP_016329041.1 or WP_016329992.1

18. Purine-nucleoside phosphorylase (Adenosine), EC 2.4.2.1
   Adenosine + Phosphate <-> Adenine + Alpha-D-Ribose 1-phosphate  (cytosol)
   Genes: WP_016329041.1 or WP_016329992.1

19. Adenine phosphoribosyltransferase, EC 2.4.2.8
   Adenine + 5-Phospho-alpha-D-ribose 1-diphosphate -> AMP + Diphosphate  (cytosol)
   Genes: WP_016328632.1

20. Purine-nucleoside phosphorylase (Guanosine), EC 2.4.2.15
   Guanosine + Phosphate <-> Guanine + Alpha-D-Ribose 1-phosphate  (cytosol)
   Genes: WP_016329041.1 or WP_016329992.1

21. Guanine phosphoribosyltransferase, EC 2.4.2.8
   Guanine + 5-Phospho-alpha-D-ribose 1-diphosphate -> GMP + Diphosphate  (cytosol)
   Genes: WP_016328632.1 or WP_016329016.1 or WP_016330283.1

22. Guanylate kinase (GMP:ATP), EC 2.7.4.8
   ATP + GMP <-> ADP + GDP  (cytosol)
   Genes: WP_016328895.1

23. 5'-nucleotidase (GMP), EC 3.1.3.5
   GMP + H2O -> Guanosine + Phosphate  (cytosol)
   Genes: WP_016328775.1

24. Purine-nucleoside phosphorylase (Xanthosine), EC 2.4.2.1
   Phosphate + Xanthosine <-> Alpha-D-Ribose 1-phosphate + Xanthine  (cytosol)
   Genes: WP_016329041.1 or WP_016329992.1

25. Pyrimidine-nucleoside phosphorylase (uracil), EC 2.4.2.3
   Phosphate + Uridine <-> Alpha-D-Ribose 1-phosphate + Uracil  (cytosol)
   Genes: WP_016328542.1

26. Uracil phosphoribosyltransferase, EC 2.4.2.9
   5-Phospho-alpha-D-ribose 1-diphosphate + Uracil -> Diphosphate + UMP  (cytosol)
   Genes: WP_016328791.1 or WP_016328814.1

27. 5'-nucleotidase (UMP), EC 3.1.3.5
   H2O + UMP -> Phosphate + Uridine  (cytosol)
   Genes: WP_016328419.1 or WP_016328775.1

28. Uridine kinase  ATPUridine, EC 2.7.1.48
   ATP + Uridine -> ADP + H+ + UMP  (cytosol)
   Genes: WP_016329613.1

29. UMP kinase, EC 2.7.4.4
   ATP + UMP <-> ADP + UDP  (cytosol)
   Genes: WP_016329552.1 or WP_016329960.1

30. Uridine kinase (GTP:Uridine), EC 2.7.1.48
   GTP + Uridine -> GDP + H+ + UMP  (cytosol)
   Genes: WP_016329613.1

31. Xanthine phosphoribosyltransferase, EC 2.4.2.8
   5-Phospho-alpha-D-ribose 1-diphosphate + Xanthine -> Diphosphate + Xanthosine 5'-phosphate  (cytosol)
   Genes: WP_016329016.1

32. 5'-nucleotidase (XMP), EC 3.1.3.5
   H2O + Xanthosine 5'-phosphate -> Phosphate + Xanthosine  (cytosol)
   Genes: WP_016328775.1

33. Cytidylate kinase (CMP), EC 2.7.4.25
   ATP + CMP <-> ADP + CDP  (cytosol)
   Genes: WP_016329552.1 or WP_016329960.1

34. Nucleoside-diphosphate kinase (ATP:CDP), EC 2.7.4.6
   ATP + CDP <-> ADP + CTP  (cytosol)
   Genes: WP_016330321.1

35. Nucleoside triphosphate pyrophosphorylase (ctp), EC 3.6.1.8
   CTP + H2O -> CMP + H+ + Diphosphate  (cytosol)
   Genes: WP_016328308.1 or WP_016328437.1

36. Pyruvate kinase(4), EC 2.7.1.40
   CDP + H+ + Phosphoenolpyruvate -> CTP + Pyruvate  (cytosol)
   Genes: WP_016328293.1

37. Ribonucleoside-diphosphate reductase (CDP), EC 1.17.4.1
   CDP + Reduced thioredoxin -> DCDP + H2O + Oxidized thioredoxin  (cytosol)
   Genes: WP_016328637.1 or WP_016330207.1

38. Cytidylate kinase (dCMP), EC 2.7.4.25
   ATP + DCMP <-> ADP + DCDP  (cytosol)
   Genes: WP_016329552.1 or WP_016329960.1

39. Nucleoside-diphosphate kinase (ATP:dCDP), EC 2.7.4.6
   ATP + DCDP <-> ADP + DCTP  (cytosol)
   Genes: WP_016330321.1

40. DCTP deaminase, EC 3.5.4.13
   DCTP + H+ + H2O -> DUTP + Ammonium  (cytosol)
   Genes: WP_016328514.1

41. DUTP diphosphatase, EC 3.6.1.23
   DUTP + H2O -> DUMP + H+ + Diphosphate  (cytosol)
   Genes: WP_016329958.1

42. 5'-nucleotidase (dUMP), EC 3.1.3.89
   DUMP + H2O -> Deoxyuridine + Phosphate  (cytosol)
   Genes: WP_016328419.1 or WP_016328775.1

43. Deoxyuridine kinase (ATP:Deoxyuridine), EC 2.7.1.21
   ATP + Deoxyuridine -> ADP + DUMP + H+  (cytosol)
   Genes: WP_016329621.1

44. Thymidylate synthase, EC 2.1.1.45
   DUMP + 5,10-Methylenetetrahydrofolate -> 7,8-Dihydrofolate + DTMP  (cytosol)
   Genes: WP_016330053.1

45. DTMP kinase, EC 2.7.4.9
   ATP + DTMP <-> ADP + DTDP  (cytosol)
   Genes: WP_016329885.1

46. Nucleoside-diphosphate kinase (ATP:dTDP), EC 2.7.4.6
   ATP + DTDP <-> ADP + DTTP  (cytosol)
   Genes: WP_016330321.1

47. Nucleoside triphosphate pyrophosphorylase (dttp), EC 3.6.1.19
   DTTP + H2O -> DTMP + H+ + Diphosphate  (cytosol)
   Genes: WP_016328308.1 or WP_016329958.1

48. 5'-nucleotidase (dTMP), EC 3.1.3.89
   DTMP + H2O -> Phosphate + Thymidine  (cytosol)
   Genes: WP_016328419.1 or WP_016328775.1

49. Thymidine kinase (ATP:thymidine), EC 2.7.1.21
   ATP + Thymidine -> ADP + DTMP + H+  (cytosol)
   Genes: WP_016329621.1

50. Uridylate kinase (dUMP), EC 2.7.4.9
   ATP + DUMP <-> ADP + DUDP  (cytosol)
   Genes: WP_016329552.1 or WP_016329885.1 or WP_016329960.1

51. Nucleoside-diphosphate kinase (ATP:dUDP), EC 2.7.4.6
   ATP + DUDP <-> ADP + DUTP  (cytosol)
   Genes: WP_016330321.1

52. Nucleoside triphosphate pyrophosphorylase (dctp), EC 3.6.1.65
   DCTP + H2O -> DCMP + H+ + Diphosphate  (cytosol)
   Genes: WP_016328308.1 or WP_016328437.1 or WP_016329958.1

53. 5'-nucleotidase (dCMP), EC 3.1.3.89
   DCMP + H2O -> Deoxycytidine + Phosphate  (cytosol)
   Genes: WP_016328775.1

54. Deoxycytidine deaminase, EC 3.5.4.5
   Deoxycytidine + H+ + H2O -> Deoxyuridine + Ammonium  (cytosol)
   Genes: WP_016329633.1

55. Diguanylate cyclase
   2 GTP -> 2 Diphosphate + Cyclic diguanosine monophosphate  (cytosol)
   Genes: WP_015065349.1 or WP_015065397.1 or WP_016328658.1 or WP_016328742.1 or WP_016328848.1 or WP_016329266.1 or WP_016329267.1 or WP_016330228.1 or WP_041436156.1

56. GTP diphosphohydrolase, EC 3.6.1.5
   GTP + 2 H2O -> GMP + 2 H+ + 2 Phosphate  (cytosol)
   Genes: WP_016328339.1

57. GTP amine hydrolysis (spontaneous)
   GTP + H+ + H2O -> Ammonium + XTP  (cytosol)
   Genes: none (spontaneous)

58. Nucleoside triphosphate pyrophosphorylase (xtp), EC 3.6.1.66
   H2O + XTP -> H+ + Diphosphate + Xanthosine 5'-phosphate  (cytosol)
   Genes: WP_016328588.1

59. Linear diguanylate phosphodiesterase
   H2O + 5-Phosphoguanylyl(3->5)guanosine -> 2 GMP + H+  (cytosol)

60. Nucleoside-diphosphate kinase (ATP:GDP), EC 2.7.4.6
   ATP + GDP <-> ADP + GTP  (cytosol)
   Genes: WP_016330321.1

61. Nucleoside-diphosphate kinase (ATP:UDP), EC 2.7.4.6
   ATP + UDP <-> ADP + UTP  (cytosol)
   Genes: WP_016330321.1

62. Nucleoside triphosphate pyrophosphorylase (utp), EC 3.6.1.8
   H2O + UTP -> H+ + Diphosphate + UMP  (cytosol)
   Genes: WP_016328308.1

63. Nicotinate-nucleotide adenylyltransferase, EC 2.7.7.18
   ATP + H+ + Nicotinate D-ribonucleotide <-> Deamino-NAD+ + Diphosphate  (cytosol)
   Genes: WP_016328534.1

64. 5'-nucleotidase (CMP), EC 3.1.3.91
   CMP + H2O -> Cytidine + Phosphate  (cytosol)
   Genes: WP_016328775.1

65. Cytidine deaminase, EC 3.5.4.5
   Cytidine + H+ + H2O -> Ammonium + Uridine  (cytosol)
   Genes: WP_016329633.1

66. ATP:cytidine 5'-phosphotransferase, EC 2.7.1.48
   ATP + Cytidine -> ADP + CMP + H+  (cytosol)
   Genes: WP_016329613.1

67. Cytidine kinase (GTP), EC 2.7.1.48
   Cytidine + GTP -> CMP + GDP + H+  (cytosol)
   Genes: WP_016329613.1

68. 5'-nucleotidase (AMP), EC 3.1.3.5
   AMP + H2O -> Adenosine + Phosphate  (cytosol)
   Genes: WP_016328775.1

69. Adenosine kinase, EC 2.7.1.74
   Adenosine + ATP -> ADP + AMP + H+  (cytosol)
   Genes: WP_016328573.1 or WP_016329916.1

70. Nucleoside triphosphate pyrophosphorylase (gtp), EC 3.6.1.8
   GTP + H2O -> GMP + H+ + Diphosphate  (cytosol)
   Genes: WP_016328308.1

71. Nucleoside triphosphate pyrophosphorylase (atp), EC 3.6.1.8
   ATP + H2O -> AMP + H+ + Diphosphate  (cytosol)
   Genes: WP_016328308.1

72. Pyruvate kinase(2), EC 2.7.1.40
   H+ + Phosphoenolpyruvate + UDP -> Pyruvate + UTP  (cytosol)
   Genes: WP_016328293.1

73. Pyruvate kinase(3), EC 2.7.1.40
   GDP + H+ + Phosphoenolpyruvate -> GTP + Pyruvate  (cytosol)
   Genes: WP_016328293.1

74. Ribonucleoside-diphosphate reductase (ADP), EC 1.17.4.1
   ADP + Reduced thioredoxin -> DADP + H2O + Oxidized thioredoxin  (cytosol)
   Genes: WP_016328637.1 or WP_016330207.1

75. Deoxyadenylate kinase, EC 2.7.4.3
   ATP + DAMP <-> ADP + DADP  (cytosol)
   Genes: WP_016328573.1 or WP_016329684.1

76. Nucleoside-diphosphate kinase (ATP:dADP), EC 2.7.4.6
   ATP + DADP <-> ADP + DATP  (cytosol)
   Genes: WP_016330321.1

77. DATP amine hydrolysis (spontaneous)
   DATP + H+ + H2O -> DITP + Ammonium  (cytosol)
   Genes: none (spontaneous)

78. Nucleoside triphosphate pyrophosphorylase (ditp), EC 3.6.1.66
   DITP + H2O -> DIMP + H+ + Diphosphate  (cytosol)
   Genes: WP_016328588.1

79. 5'-nucleotidase (dIMP)
   DIMP + H2O -> Deoxyinosine + Phosphate  (cytosol)

80. Nucleoside triphosphate pyrophosphorylase (datp), EC 3.6.1.19
   DATP + H2O -> DAMP + H+ + Diphosphate  (cytosol)
   Genes: WP_016328308.1

81. 5'-nucleotidase (dAMP), EC 3.1.3.89
   DAMP + H2O -> Deoxyadenosine + Phosphate  (cytosol)
   Genes: WP_016328775.1

82. Ribonucleoside-diphosphate reductase (GDP), EC 1.17.4.1
   GDP + Reduced thioredoxin -> DGDP + H2O + Oxidized thioredoxin  (cytosol)
   Genes: WP_016328637.1 or WP_016330207.1

83. Deoxyguanylate kinase (dGMP:ATP), EC 2.7.4.8
   ATP + DGMP <-> ADP + DGDP  (cytosol)
   Genes: WP_016328895.1

84. Nucleoside-diphosphate kinase (ATP:dGDP), EC 2.7.4.6
   ATP + DGDP <-> ADP + DGTP  (cytosol)
   Genes: WP_016330321.1

85. Nucleoside triphosphate pyrophosphorylase (dgtp), EC 3.6.1.19
   DGTP + H2O -> DGMP + H+ + Diphosphate  (cytosol)
   Genes: WP_016328308.1

86. 5'-nucleotidase (dGMP), EC 3.1.3.89
   DGMP + H2O -> Deoxyguanosine + Phosphate  (cytosol)
   Genes: WP_016328775.1

87. Nucleoside triphosphate tripolyhydrolase, EC 3.1.5.1
   DGTP + H2O -> Deoxyguanosine + Inorganic triphosphate  (cytosol)
   Genes: WP_016328924.1

88. Ribonucleoside-diphosphate reductase (UDP), EC 1.17.4.1
   Reduced thioredoxin + UDP -> DUDP + H2O + Oxidized thioredoxin  (cytosol)
   Genes: WP_016328637.1 or WP_016330207.1

Genes: WP_016328573.1, WP_016329916.1, WP_016328632.1, WP_016329389.1, WP_016329888.1, WP_016329633.1, WP_016329613.1, WP_016329552.1, WP_016329960.1, WP_016329684.1, WP_016328514.1, WP_016328895.1, WP_015065349.1, WP_015065397.1, WP_016328658.1, WP_016328742.1, WP_016328848.1, WP_016329266.1, WP_016329267.1, WP_016330228.1, WP_041436156.1, WP_016329885.1, WP_016329621.1, WP_016328542.1, WP_016329992.1, WP_016329958.1, WP_016328339.1, WP_016329016.1, WP_016330283.1, WP_016330321.1, WP_016328534.1, WP_016328419.1, WP_016328775.1, WP_016328308.1, WP_016328588.1, WP_016328437.1, WP_016328924.1, WP_016329041.1, WP_016328293.1, WP_016328637.1, WP_016330207.1, WP_016330053.1, WP_016328791.1, WP_016328814.1

Subsystem: Nucleotide Salvage Pathway